# AALP_AA5G037600 targets

Organism: Arabis alpina
Source: PlantRegMap
Method: promoter scan with the factor's binding motif, no further support

Genes with the motif in their promoter (371):
AALP_AA3G350300, AALP_AA4G092200, AALP_AA8G088200, AALP_AA6G187200, AALP_AA7G141500, AALP_AA2G055200, AALP_AA3G316300, AALP_AA6G356200, AALP_AA3G222300, AALP_AA8G060100, AALP_AA1G092000, AALP_AA5G274100, AALP_AA6G288900, AALP_AA7G272500, AALP_AAs58765U000300, AALP_AA4G080100, AALP_AA4G169400, AALP_AA3G206100, AALP_AA2G074200, AALP_AA8G171000, AALP_AAs49824U000200, AALP_AA4G262500, AALP_AAs42893U000400, AALP_AA6G353600, AALP_AA1G271800,
AALP_AA6G273200, AALP_AA8G273100, AALP_AA1G001000, AALP_AA4G073200, AALP_AA2G170200, AALP_AA2G253600, AALP_AA1G126600, AALP_AA8G070900, AALP_AA2G150200, AALP_AA3G010400, AALP_AA4G207800, AALP_AA5G008300, AALP_AA3G183800, AALP_AA2G165600, AALP_AA5G140000, AALP_AA2G052000, AALP_AA4G244700, AALP_AA4G188900, AALP_AA7G133100, AALP_AA3G257200, AALP_AA7G033500, AALP_AA3G120500, AALP_AA3G095300, AALP_AA7G127600, AALP_AA4G093500,
AALP_AAs57530U000100, AALP_AA5G290800, AALP_AA3G099100, AALP_AA5G067600, AALP_AA1G117200, AALP_AA2G152000, AALP_AA3G348200, AALP_AA5G217100, AALP_AA8G498000, AALP_AA2G085600, AALP_AA1G349400, AALP_AA8G444800, AALP_AAs73658U000300, AALP_AA6G324900, AALP_AA5G005200, AALP_AA3G010000, AALP_AA7G262600, AALP_AAs68119U000100, AALP_AA3G076900, AALP_AA2G014400, AALP_AA8G176300, AALP_AA8G418500, AALP_AA6G020300, AALP_AA5G029600, AALP_AA8G078100,
AALP_AA6G148400, AALP_AA7G251500, AALP_AA8G370300, AALP_AA6G240400, AALP_AA6G121600, AALP_AA6G168100, AALP_AA8G195300, AALP_AAs56228U000100, AALP_AA5G153800, AALP_AA8G310900, AALP_AA7G167200, AALP_AA5G280200, AALP_AA3G284000, AALP_AAs74715U000200, AALP_AA1G271200, AALP_AAs48164U000100, AALP_AA5G158700, AALP_AA2G059200, AALP_AA2G034900, AALP_AA4G122100, AALP_AA2G027600, AALP_AA4G106900, AALP_AA1G044700, AALP_AA1G241200, AALP_AA6G356000,
AALP_AA4G091800, AALP_AA4G108700, AALP_AAs50665U000900, AALP_AA3G106900, AALP_AA7G006700, AALP_AA3G267500, AALP_AA8G191900, AALP_AA7G092300, AALP_AA4G103100, AALP_AAs54424U000300, AALP_AA2G008800, AALP_AA7G127100, AALP_AAs42393U000600, AALP_AA1G016000, AALP_AA4G176400, AALP_AAs50253U000100, AALP_AAs41509U000100, AALP_AA6G090400, AALP_AA6G270500, AALP_AA8G258800, AALP_AA2G005000, AALP_AA7G151700, AALP_AA6G215500, AALP_AAs51035U000100, AALP_AA6G260300,
AALP_AA3G081500, AALP_AA2G149900, AALP_AA3G306200, AALP_AA1G140000, AALP_AA1G015100, AALP_AA3G063300, AALP_AA3G197900, AALP_AAs50430U000100, AALP_AA8G091500, AALP_AA3G076800, AALP_AA7G089400, AALP_AA3G314000, AALP_AA2G018800, AALP_AA3G010300, AALP_AA6G344500, AALP_AA4G149000, AALP_AA1G348000, AALP_AA3G022900, AALP_AA3G351000, AALP_AA1G200300, AALP_AA7G071700, AALP_AA3G157400, AALP_AAs62920U000700, AALP_AA6G059700, AALP_AA5G280300,
AALP_AA8G314200, AALP_AA4G084000, AALP_AA1G017800, AALP_AAs63728U000100, AALP_AA4G058100, AALP_AA8G184400, AALP_AA5G110900, AALP_AA3G201300, AALP_AA2G263400, AALP_AAs60715U001000, AALP_AA5G000100, AALP_AA5G054300, AALP_AA1G210200, AALP_AA6G326200, AALP_AAs60715U000700, AALP_AA2G014600, AALP_AA2G037500, AALP_AA7G223900, AALP_AA7G188500, AALP_AA6G229100, AALP_AA6G247100, AALP_AA7G229300, AALP_AA6G103200, AALP_AA5G113400, AALP_AA4G266400,
AALP_AA5G290900, AALP_AA8G302300, AALP_AA8G290100, AALP_AA5G062500, AALP_AA5G145200, AALP_AA6G180000, AALP_AA4G270000, AALP_AA4G204300, AALP_AA2G094900, AALP_AA8G371400, AALP_AA8G083800, AALP_AA4G098200, AALP_AA1G189600, AALP_AA2G199300, AALP_AA6G296300, AALP_AA3G176300, AALP_AA7G059700, AALP_AA4G187500, AALP_AAs70065U000100, AALP_AA4G110700, AALP_AA5G156700, AALP_AA7G115900, AALP_AA7G139900, AALP_AA6G240800, AALP_AAs51090U000100,
AALP_AA7G122000, AALP_AA6G305900, AALP_AA4G135700, AALP_AA1G347900, AALP_AA2G163500, AALP_AA7G224100, AALP_AA5G086100, AALP_AAs65438U000100, AALP_AA2G199200, AALP_AA4G123800, AALP_AA3G313100, AALP_AA7G132500, AALP_AA3G264600, AALP_AA8G304600, AALP_AA5G225700, AALP_AA2G128400, AALP_AA6G219000, AALP_AAs51970U000300, AALP_AA8G337100, AALP_AA3G289300, AALP_AA8G475500, AALP_AA8G300100, AALP_AA8G242100, AALP_AA4G208400, AALP_AA3G009900,
AALP_AA4G001200, AALP_AA2G009000, AALP_AA5G093000, AALP_AAs41929U000100, AALP_AA4G237100, AALP_AA8G447200, AALP_AA3G264200, AALP_AAs68826U000100, AALP_AA7G166100, AALP_AA8G421900, AALP_AA2G186700, AALP_AAs62367U000300, AALP_AA5G122800, AALP_AAs48490U000100, AALP_AA3G120600, AALP_AA5G100000, AALP_AA1G164400, AALP_AAs55447U000100, AALP_AA1G107200, AALP_AA7G205100, AALP_AA7G062300, AALP_AA5G181700, AALP_AA6G276600, AALP_AA7G080300, AALP_AA1G264700,
AALP_AA6G276900, AALP_AA2G212100, AALP_AA1G335300, AALP_AA1G111300, AALP_AA2G134500, AALP_AA2G104200, AALP_AA1G333500, AALP_AA1G210700, AALP_AA3G176400, AALP_AA1G083100, AALP_AA7G042600, AALP_AA5G127500, AALP_AA8G185000, AALP_AA7G076400, AALP_AA6G256200, AALP_AA3G354300, AALP_AA4G072800, AALP_AA7G132100, AALP_AA3G165900, AALP_AA6G316400, AALP_AA5G057200, AALP_AA5G000200, AALP_AA7G016400, AALP_AA8G289700, AALP_AAs53775U000200,
AALP_AA8G205400, AALP_AA5G096800, AALP_AA5G036400, AALP_AA6G337300, AALP_AA4G093400, AALP_AA1G014400, AALP_AA3G340100, AALP_AAs63595U000200, AALP_AA2G002300, AALP_AA3G315700, AALP_AA8G456900, AALP_AA6G096700, AALP_AA3G270200, AALP_AAs61219U000100, AALP_AA7G136800, AALP_AA3G112000, AALP_AA6G238000, AALP_AA4G001600, AALP_AA5G269500, AALP_AA8G295900, AALP_AA1G191700, AALP_AA7G144900, AALP_AAs64732U000100, AALP_AAs67339U000100, AALP_AA8G302900,
AALP_AA3G215800, AALP_AAs53740U000200, AALP_AA5G077100, AALP_AA7G103500, AALP_AA7G165200, AALP_AA3G055300, AALP_AA1G014500, AALP_AAs46213U000100, AALP_AA3G183900, AALP_AA3G247400, AALP_AA3G061200, AALP_AA3G229400, AALP_AA3G159500, AALP_AA5G022200, AALP_AA4G063800, AALP_AA8G252500, AALP_AA8G170900, AALP_AA6G084900, AALP_AA5G077000, AALP_AA7G180200, AALP_AA2G068300, AALP_AA8G327100, AALP_AA6G046000, AALP_AA5G249800, AALP_AA3G206400,
AALP_AA4G051100, AALP_AA1G290800, AALP_AAs47721U000100, AALP_AA3G286600, AALP_AA3G244700, AALP_AAs66069U000100, AALP_AA5G192900, AALP_AAs62620U000100, AALP_AA8G064600, AALP_AA4G225900, AALP_AA5G232000, AALP_AA5G271000, AALP_AA2G008500, AALP_AA8G253600, AALP_AA2G188600, AALP_AA5G049200, AALP_AA1G347000, AALP_AA5G079100, AALP_AA3G301900, AALP_AA3G234200, AALP_AA6G225800, AALP_AA8G426500, AALP_AA8G019100, AALP_AA1G275200, AALP_AA5G085600,
AALP_AA8G258700, AALP_AA4G000500, AALP_AA4G191600, AALP_AA7G261300, AALP_AA7G270000, AALP_AA5G182600, AALP_AA1G283500, AALP_AA4G028900, AALP_AA7G090400, AALP_AA7G088500, AALP_AAs52045U000200, AALP_AA5G225800, AALP_AA8G406900, AALP_AA3G098200, AALP_AA5G291300, AALP_AA6G054000, AALP_AA6G119400, AALP_AA6G134100, AALP_AAs40498U000500, AALP_AA6G272800, AALP_AA5G155100
